Phosphonate and phosphinate metabolism - Burkholderia orbicola
KEGG pathway bcm00440
Organism: Burkholderia orbicola (Prokaryotes > Bacteria > Betaproteobacteria > Burkholderia)
Projected from a reference pathway through KEGG orthologs, so not all of it need apply to this organism.
Class: Metabolism > Metabolism of other amino acids

[Reactions]
  Phosphoenolpyruvate <=> 3-Phosphonopyruvate (R00661, EC 5.4.2.9). Catalysed by phosphoenolpyruvate phosphomutase: Bcenmc03_3398.
  3-Phosphonopyruvate => Phosphonoacetaldehyde. 3-Phosphonopyruvate <=> Phosphonoacetaldehyde + CO2 (R04053, EC 4.1.1.82). Catalysed by phosphonopyruvate decarboxylase: Bcenmc03_3399.
  Phosphonoacetaldehyde => Phosphonoacetate. Phosphonoacetaldehyde + NAD+ + H2O <=> Phosphonoacetate + NADH + H+ (R04251, EC 1.2.1.-). Catalysed by phosphonoacetaldehyde dehydrogenase: Bcenmc03_3157, Bcenmc03_4973.
  Phosphonoacetate => Acetate. Phosphonoacetate + H2O <=> Acetate + Orthophosphate (R00318, EC 3.11.1.2). Catalysed by phosphonoacetate hydrolase: Bcenmc03_3158, Bcenmc03_4972.
  2-Aminoethylphosphonate => Phosphonoacetaldehyde. 2-Aminoethylphosphonate + Pyruvate <=> Phosphonoacetaldehyde + L-Alanine (R04152, EC 2.6.1.37). Catalysed by 2-aminoethylphosphonate-pyruvate transaminase: Bcenmc03_3162, Bcenmc03_3400, Bcenmc03_4967.
